# DNA damage response > DNA repair polymerase activities > DNA polymerase zeta heterodimer > catalytic subunit REV3

Organism: Tripterygium wilfordii
Source: MapMan bin assignment (PLAZA 5.0)

Genes assigned to this bin (1):
- TWI36G1702

Identifier: 14.2.6.1
Parent bin: DNA damage response > DNA repair polymerase activities > DNA polymerase zeta heterodimer
